A pathway in Mus musculus.

Interactions (the order is not curated; it follows the arrows of the diagram):
1. Inflammatory signals Infection -> (Tlr2, Tlr4) (dashed line)
2. Selplg <-> cell (also taking part, side not shown in the drawing: Formation of heterotypic aggregates (HAGs))
3. cell -> (PF4, Serotonin, CCL5, Tgfb1, Tgfb2, Tgfb3)
4. cell + Dengue, flu, CMV -> Il1b (promoted by Tlr4)
5. Il1b -> Increased endothelial permeability
6. Selplg <-> Selp (also taking part, side not shown in the drawing: Formation of heterotypic aggregates (HAGs))
7. cell -> (Il1b, CCL2)
8. (Il1b, CCL2) -> Recruitment of leukocytes
9. cell => DCs become antigen presenting cells
10. Cd40lg <-> Cd40
11. Selplg <-> Selp
12. Cd40 drives transcription or translation of (Sele, Vcam1, Icam1)
13. Cd40 <-> Cd40lg
14. (Sele, Vcam1, Icam1) -> Recruitment of leukocytes

Also drawn, without a connecting line: Tlr7

Genes and proteins (17): Sele, Selp, Tlr2, Il1b, Cd40, Tlr4, Tlr7, Vcam1, Icam1, Pf4, Ccl5, Tgfb1, Cd40lg, Selplg, Ccl2, Tgfb2, Tgfb3

Metabolites: Serotonin

Pathway name: Platelet-mediated interactions with vascular and circulating cells
Organism: Mus musculus. WikiPathways WP4462.
This pathway was inferred from Homo sapiens pathway WP4462.gpml (WP4462_r139061) with a 87.0% conversion rate.
Classified as: endothelial cell; thrombosis; professional antigen presenting cell; dendritic cell; neutrophil; eosinophil; leukocyte; monocyte; platelet; T cell; natural killer cell; hemostasis pathway; B cell

This pathway describes platelet-mediated interactions with vascular or circulating cells. It is adapted from figure 2 in Koupenova et al, in collaboration with Dr. Milka Koupenova. 

Platelets interact with endothelial and immune cells in the circulation, and control the response to microbes, inflammatory stimuli, and vessel damage. 
Through their TLRs or inflammatory signals, platelets can change their surface expression and release their granule content and in that way interact with different immune cells.
Platelets form heterotypic aggregates with other immune cells and initiate innate immune responses in the presence of TLR agonists and viruses (encephalomyocarditis virus, coxsackievirus B, dengue, flu and HIV). 
Platelets can also interact with dendritic cells through P-selectin, and activate them to become antigen-presenting through their CD154. 
Platelets engage the adaptive immune response by releasing their granule content which leads to IgG production and control of T-cell function. 
Similarly, platelets are able to activate the endothelium, make it more permeable, and mediate leukocyte trafficking to the inflamed endothelium. 

Description is adapted from Koupenova et al.

Diagram labels: Neutrophil; Eosinophil; Monocyte; Dendritic cell; Endothelial cell; Platelet; NK cell; T cell; Granule content release; B cell
References:
- Koupenova M et al. (2018) Circulating Platelets as Mediators of Immunity, Inflammation, and Thrombosis. Circ Res. PMID 29348254